One subsystem of EMBL GEMs Mycobacterium interjectum type strain ATCC 51457, a genome-scale metabolic model of Mycobacterium interjectum type strain ATCC 51457: 4 reactions and 9 genes.
The model file names no subsystems; reactions are grouped by the subsystem or pathway that their identifiers have in BiGG, VMH, KEGG or MetaCyc, so a group may be only a fragment of its pathway.

1. Methylglyoxal synthase, EC 4.2.3.3
   Dihydroxyacetone phosphate → Methylglyoxal + Phosphate  (cytosol)
   Genes: WP_066913558.1 (can also be spontaneous)

2. Aldose reductase (methylglyoxal), EC 1.1.1.-
   H+ + Methylglyoxal + NADPH → Acetol + NADP+  (cytosol)
   Genes: WP_066908546.1 or WP_066908760.1 or WP_066915435.1 or WP_066916100.1

3. Lactoylglutathione lyase, EC 4.4.1.5
   Reduced glutathione + Methylglyoxal → (R)-S-Lactoylglutathione  (cytosol)
   Genes: WP_066906951.1 or WP_066916835.1

4. Hydroxyacylglutathione hydrolase, EC 3.1.2.6
   H2O + (R)-S-Lactoylglutathione → Reduced glutathione + H+ + D-Lactate  (cytosol)
   Genes: WP_066907161.1 or WP_066916630.1

Genes: WP_066908546.1, WP_066908760.1, WP_066915435.1, WP_066916100.1, WP_066907161.1, WP_066916630.1, WP_066906951.1, WP_066916835.1, WP_066913558.1

Subsystem: Methylglyoxal Metabolism